Organism: Ustilago bromivora. Proteins placed by automatic annotation (unreviewed entries).

Other members. Genes: UBRO2_03865 (A0A1K0GND7)

Pathway: ergosterol biosynthesis (steroid metabolism) in Ustilago bromivora.
